30074.t000088 targets
Ricinus communis, PlantRegMap

Method: promoter motif matches that lie in conserved elements or pass the FunTFBS conservation filter

Targets with a functional binding site (FunTFBS) (7):
30209.t000016, 30167.t000016, 29910.t000032, 30174.t000485, 29603.t000011, 29713.t000009, 29589.t000002

Targets with a motif in a conserved element (74):
29842.t000059 29625.t000003 29917.t000031 29917.t000076 30128.t000263 29844.t000077 28565.t000002 30131.t000223 29864.t000048 29598.t000017 29836.t000005 29634.t000058 29801.t000118 30174.t000010 29883.t000023 29736.t000054 28324.t000024 29912.t000020 29801.t000177 29654.t000002 30110.t000010 27561.t000008 30183.t000005 28333.t000002 30190.t000060
30076.t000022 29635.t000018 30068.t000023 30072.t000050 28333.t000018 30147.t000208 30217.t000012 30225.t000052 29983.t000174 29983.t000149 30174.t000097 29668.t000001 29932.t000027 30174.t000118 29600.t000017 29948.t000012 29790.t000048 29844.t000058 29747.t000017 30138.t000153 30170.t000541 29668.t000009 29932.t000028 29705.t000023 29887.t000002
30138.t000031 30032.t000017 29757.t000052 29751.t000006 27798.t000027 29917.t000043 30076.t000101 29751.t000094 29451.t000001 29962.t000003 27777.t000002 30138.t000203 29933.t000080 29827.t000006 29780.t000085 29801.t000137 29851.t000021 30156.t000043 30076.t000025 30072.t000049 29827.t000081 29970.t000047 28166.t000019 30174.t000440
